GMP biosynthesis in Methylobacterium nodulans ORS 2060

Class: Purine metabolism. Proteins placed by automatic annotation (unreviewed entries).

Sub-pathway: GMP from XMP (L-Gln route)
Step 1 of 1: GMP synthase (glutamine-hydrolyzing) (EC 6.3.5.2). Genes: guaA (Mnod_1294, B8IKT8)
  XMP + L-glutamine + ATP + H2O = GMP + L-glutamate + AMP + diphosphate + 2 H(+) [RHEA:11680]
